Organism: Silicimonas algicola KC90, genome GCF_003970735.1 (Alphaproteobacteria); 4 of 7 orthologous groups of one pathway present.

- Dcd, dCTP deaminase (COG0717; EC 3.5.4.13): EF888_RS08545 (WP_109758602.1, 359 aa)
  dCTP + H2O + H(+) = dUTP + NH4(+)
- Dut, dUTP pyrophosphatase (dUTPase) (COG0756; EC 3.6.1.23): EF888_RS03160 (WP_109757413.1, 154 aa)
  dUTP + H2O = dUMP + diphosphate + H(+)
- ThyX, Thymidylate synthase, FAD-dependent (COG1351; EC 2.1.1.148): EF888_RS03240 (WP_109757427.1, 301 aa)
  dUMP + (6R)-5,10-methylene-5,6,7,8-tetrahydrofolate + NADPH + H(+) = dTMP + (6S)-5,6,7,8-tetrahydrofolate + NADP(+)
- Tmk, Thymidylate kinase (COG0125; EC 2.7.4.9): EF888_RS07100 (WP_109760166.1, 206 aa)
  dTMP + ATP = dTDP + ADP
Not found in this genome: NrdD (COG1328), Dut2 (COG4508), ThyA (COG0207)

Pathway or system: Thymidylate biosynthesis.
